Ubiquinone biosynthesis in Salegentibacter mishustinae F1

Genome GCF_020310005.1 (Bacteroidota); 4 of 9 orthologous groups present.

- UbiA, 4-hydroxybenzoate polyprenyltransferase (COG0382; EC 2.5.1.39): LDL76_RS03315 (WP_057482927.1, 301 aa), LDL76_RS15170 (WP_225572401.1, 303 aa)
  an all-trans-polyprenyl diphosphate + 4-hydroxybenzoate = a 4-hydroxy-3-(all-trans-polyprenyl)benzoate + diphosphate
- UbiH, 2-polyprenyl-6-methoxyphenol hydroxylase (COG0654; EC 1.14.13.240): LDL76_RS10405 (WP_225571691.1, 453 aa)
  a 2-(all-trans-polyprenyl)phenol + NADPH + O2 + H(+) = a 3-(all-trans-polyprenyl)benzene-1,2-diol + NADP(+) + H2O
- AarF, Probable protein kinase of UbiI (COG0661): LDL76_RS01370 (WP_225573009.1, 436 aa), LDL76_RS15880 (WP_225572515.1, 554 aa)
- UbiG, 2-polyprenyl-6-hydroxyphenol methylase (COG2227; EC 2.1.1.222): LDL76_RS01655 (WP_225574125.1, 244 aa), LDL76_RS14575 (WP_225572294.1, 239 aa), LDL76_RS17135 (WP_225572747.1, 208 aa)
  a 3-(all-trans-polyprenyl)benzene-1,2-diol + S-adenosyl-L-methionine = a 2-methoxy-6-(all-trans-polyprenyl)phenol + S-adenosyl-L-homocysteine + H(+)
Not found in this genome: UbiC (COG3161), UbiD (COG0043), UbiX (COG0163), COQ7 (COG2941), COQ4 (COG5031)
